L-leucine biosynthesis in Grosmannia clavigera kw1407

Class: Amino-acid biosynthesis. Proteins placed by automatic annotation (unreviewed entries).

Sub-pathway: L-leucine from 3-methyl-2-oxobutanoate
Step 2 of 4: 3-isopropylmalate dehydratase (EC 4.2.1.33). Genes: CMQ_1214 (F0XFI9)
  (2R,3S)-3-isopropylmalate = (2S)-2-isopropylmalate [RHEA:32287]
Step 3 of 4: 3-isopropylmalate dehydrogenase (EC 1.1.1.85). Genes: CMQ_7118 (F0XQ76)
  (2R,3S)-3-isopropylmalate + NAD(+) = 4-methyl-2-oxopentanoate + CO2 + NADH [RHEA:32271]
